A KEGG organism pathway
Organism: Acidovorax sp. JS42 (Prokaryotes > Bacteria > Betaproteobacteria > Acidovorax)
The steps and any description are KEGG's general ones. This genome's genes are matched to them by orthology.

## Reaction sequence 1
Step 1: Acetyl-[acyl-carrier protein] + Malonyl-[acyl-carrier protein] => Acetoacetyl-[acp]. Acetyl-[acyl-carrier protein] + Malonyl-[acyl-carrier protein] <=> Acetoacetyl-[acp] + CO2 + Acyl-carrier protein (R04355, EC 2.3.1.179, 2.3.1.41). Catalysed by 3-oxoacyl-[acyl-carrier-protein] synthase I: Ajs_0526; 3-oxoacyl-[acyl-carrier-protein] synthase II: Ajs_2442, Ajs_3276.
Step 2: Acetoacetyl-[acp] <=> (3R)-3-Hydroxybutanoyl-[acyl-carrier protein]. (3R)-3-Hydroxybutanoyl-[acyl-carrier protein] + NADP+ <=> Acetoacetyl-[acp] + NADPH + H+ (R04533, EC 1.1.1.100). Catalysed by 3-oxoacyl-[acyl-carrier protein] reductase: Ajs_3278, Ajs_3977.
Step 3: (3R)-3-Hydroxybutanoyl-[acyl-carrier protein] <=> But-2-enoyl-[acyl-carrier protein]. (3R)-3-Hydroxybutanoyl-[acyl-carrier protein] <=> But-2-enoyl-[acyl-carrier protein] + H2O (R04428, EC 4.2.1.59). Catalysed by 3-hydroxyacyl-[acyl-carrier protein] dehydratase / trans-2-decenoyl-[acyl-carrier protein] isomerase: Ajs_0525; 3-hydroxyacyl-[acyl-carrier-protein] dehydratase: Ajs_2574.
Step 4: But-2-enoyl-[acyl-carrier protein] <=> Butyryl-[acp]. Butyryl-[acp] + NAD+ <=> But-2-enoyl-[acyl-carrier protein] + NADH + H+ (R04429, EC 1.3.1.9). Catalysed by enoyl-[acyl-carrier protein] reductase I: Ajs_1809. Alternatively: Butyryl-[acp] + NADP+ <=> But-2-enoyl-[acyl-carrier protein] + NADPH + H+ (R04430, EC 1.3.1.10). Catalysed by enoyl-[acyl-carrier protein] reductase I: Ajs_1809.
Step 5: Butyryl-[acp] + Malonyl-[acyl-carrier protein] => 3-Oxohexanoyl-[acp]. Butyryl-[acp] + Malonyl-[acyl-carrier protein] <=> 3-Oxohexanoyl-[acp] + CO2 + Acyl-carrier protein (R04952, EC 2.3.1.179, 2.3.1.41). Catalysed by 3-oxoacyl-[acyl-carrier-protein] synthase I: Ajs_0526; 3-oxoacyl-[acyl-carrier-protein] synthase II: Ajs_2442, Ajs_3276.
Step 6: 3-Oxohexanoyl-[acp] <=> (3R)-3-Hydroxyhexanoyl-[acyl-carrier protein]. (3R)-3-Hydroxyhexanoyl-[acyl-carrier protein] + NADP+ <=> 3-Oxohexanoyl-[acp] + NADPH + H+ (R04953, EC 1.1.1.100). Catalysed by 3-oxoacyl-[acyl-carrier protein] reductase: Ajs_3278, Ajs_3977.
Step 7: (3R)-3-Hydroxyhexanoyl-[acyl-carrier protein] <=> trans-Hex-2-enoyl-[acp]. (3R)-3-Hydroxyhexanoyl-[acyl-carrier protein] <=> trans-Hex-2-enoyl-[acp] + H2O (R04954, EC 4.2.1.59). Catalysed by 3-hydroxyacyl-[acyl-carrier protein] dehydratase / trans-2-decenoyl-[acyl-carrier protein] isomerase: Ajs_0525; 3-hydroxyacyl-[acyl-carrier-protein] dehydratase: Ajs_2574.
Step 8: trans-Hex-2-enoyl-[acp] <=> Hexanoyl-[acp]. Hexanoyl-[acp] + NAD+ <=> trans-Hex-2-enoyl-[acp] + NADH + H+ (R04955, EC 1.3.1.9). Catalysed by enoyl-[acyl-carrier protein] reductase I: Ajs_1809. Alternatively: Hexanoyl-[acp] + NADP+ <=> trans-Hex-2-enoyl-[acp] + NADPH + H+ (R04956, EC 1.3.1.10). Catalysed by enoyl-[acyl-carrier protein] reductase I: Ajs_1809.
Step 9: Hexanoyl-[acp] + Malonyl-[acyl-carrier protein] => 3-Oxooctanoyl-[acp]. Hexanoyl-[acp] + Malonyl-[acyl-carrier protein] <=> 3-Oxooctanoyl-[acp] + CO2 + Acyl-carrier protein (R04957, EC 2.3.1.179, 2.3.1.41). Catalysed by 3-oxoacyl-[acyl-carrier-protein] synthase I: Ajs_0526; 3-oxoacyl-[acyl-carrier-protein] synthase II: Ajs_2442, Ajs_3276.
Step 10: 3-Oxooctanoyl-[acp] <=> (3R)-3-Hydroxyoctanoyl-[acyl-carrier protein]. (3R)-3-Hydroxyoctanoyl-[acyl-carrier protein] + NADP+ <=> 3-Oxooctanoyl-[acp] + NADPH + H+ (R04536, EC 1.1.1.100). Catalysed by 3-oxoacyl-[acyl-carrier protein] reductase: Ajs_3278, Ajs_3977.
Step 11: (3R)-3-Hydroxyoctanoyl-[acyl-carrier protein] <=> trans-Oct-2-enoyl-[acp]. (3R)-3-Hydroxyoctanoyl-[acyl-carrier protein] <=> trans-Oct-2-enoyl-[acp] + H2O (R04537, EC 4.2.1.59). Catalysed by 3-hydroxyacyl-[acyl-carrier protein] dehydratase / trans-2-decenoyl-[acyl-carrier protein] isomerase: Ajs_0525; 3-hydroxyacyl-[acyl-carrier-protein] dehydratase: Ajs_2574.
Step 12: trans-Oct-2-enoyl-[acp] <=> Octanoyl-[acp]. Octanoyl-[acp] + NAD+ <=> trans-Oct-2-enoyl-[acp] + NADH + H+ (R04958, EC 1.3.1.9). Catalysed by enoyl-[acyl-carrier protein] reductase I: Ajs_1809. Alternatively: Octanoyl-[acp] + NADP+ <=> trans-Oct-2-enoyl-[acp] + NADPH + H+ (R04959, EC 1.3.1.10). Catalysed by enoyl-[acyl-carrier protein] reductase I: Ajs_1809.
Step 13: Octanoyl-[acp] + Malonyl-[acyl-carrier protein] => 3-Oxodecanoyl-[acp]. Octanoyl-[acp] + Malonyl-[acyl-carrier protein] <=> 3-Oxodecanoyl-[acp] + CO2 + Acyl-carrier protein (R04960, EC 2.3.1.179, 2.3.1.41). Catalysed by 3-oxoacyl-[acyl-carrier-protein] synthase I: Ajs_0526; 3-oxoacyl-[acyl-carrier-protein] synthase II: Ajs_2442, Ajs_3276.
Step 14: 3-Oxodecanoyl-[acp] <=> (3R)-3-Hydroxydecanoyl-[acyl-carrier protein]. (3R)-3-Hydroxydecanoyl-[acyl-carrier protein] + NADP+ <=> 3-Oxodecanoyl-[acp] + NADPH (R04534, EC 1.1.1.100). Catalysed by 3-oxoacyl-[acyl-carrier protein] reductase: Ajs_3278, Ajs_3977.
Step 15: (3R)-3-Hydroxydecanoyl-[acyl-carrier protein] <=> trans-Dec-2-enoyl-[acp]. (3R)-3-Hydroxydecanoyl-[acyl-carrier protein] <=> trans-Dec-2-enoyl-[acp] + H2O (R04535, EC 4.2.1.59). Catalysed by 3-hydroxyacyl-[acyl-carrier protein] dehydratase / trans-2-decenoyl-[acyl-carrier protein] isomerase: Ajs_0525; 3-hydroxyacyl-[acyl-carrier-protein] dehydratase: Ajs_2574.
Step 16: trans-Dec-2-enoyl-[acp] <=> Decanoyl-[acp]. Decanoyl-[acp] + NAD+ <=> trans-Dec-2-enoyl-[acp] + NADH + H+ (R04961, EC 1.3.1.9). Catalysed by enoyl-[acyl-carrier protein] reductase I: Ajs_1809. Alternatively: Decanoyl-[acp] + NADP+ <=> trans-Dec-2-enoyl-[acp] + NADPH + H+ (R04962, EC 1.3.1.10). Catalysed by enoyl-[acyl-carrier protein] reductase I: Ajs_1809.
Step 17: Decanoyl-[acp] + Malonyl-[acyl-carrier protein] => 3-Oxododecanoyl-[acp]. Decanoyl-[acp] + Malonyl-[acyl-carrier protein] <=> 3-Oxododecanoyl-[acp] + CO2 + Acyl-carrier protein (R04963, EC 2.3.1.179, 2.3.1.41). Catalysed by 3-oxoacyl-[acyl-carrier-protein] synthase I: Ajs_0526; 3-oxoacyl-[acyl-carrier-protein] synthase II: Ajs_2442, Ajs_3276.
Step 18: 3-Oxododecanoyl-[acp] <=> (3R)-3-Hydroxydodecanoyl-[acyl-carrier protein]. (3R)-3-Hydroxydodecanoyl-[acyl-carrier protein] + NADP+ <=> 3-Oxododecanoyl-[acp] + NADPH + H+ (R04964, EC 1.1.1.100). Catalysed by 3-oxoacyl-[acyl-carrier protein] reductase: Ajs_3278, Ajs_3977.
Step 19: (3R)-3-Hydroxydodecanoyl-[acyl-carrier protein] <=> trans-Dodec-2-enoyl-[acp]. (3R)-3-Hydroxydodecanoyl-[acyl-carrier protein] <=> trans-Dodec-2-enoyl-[acp] + H2O (R04965, EC 4.2.1.59). Catalysed by 3-hydroxyacyl-[acyl-carrier protein] dehydratase / trans-2-decenoyl-[acyl-carrier protein] isomerase: Ajs_0525; 3-hydroxyacyl-[acyl-carrier-protein] dehydratase: Ajs_2574.
Step 20: trans-Dodec-2-enoyl-[acp] <=> Dodecanoyl-[acyl-carrier protein]. Dodecanoyl-[acyl-carrier protein] + NAD+ <=> trans-Dodec-2-enoyl-[acp] + NADH + H+ (R04724, EC 1.3.1.9). Catalysed by enoyl-[acyl-carrier protein] reductase I: Ajs_1809. Alternatively: Dodecanoyl-[acyl-carrier protein] + NADP+ <=> trans-Dodec-2-enoyl-[acp] + NADPH + H+ (R04725, EC 1.3.1.10). Catalysed by enoyl-[acyl-carrier protein] reductase I: Ajs_1809.
Step 21: Dodecanoyl-[acyl-carrier protein] + Malonyl-[acyl-carrier protein] => 3-Oxotetradecanoyl-[acp]. Dodecanoyl-[acyl-carrier protein] + Malonyl-[acyl-carrier protein] <=> 3-Oxotetradecanoyl-[acp] + CO2 + Acyl-carrier protein (R04726, EC 2.3.1.179, 2.3.1.41). Catalysed by 3-oxoacyl-[acyl-carrier-protein] synthase I: Ajs_0526; 3-oxoacyl-[acyl-carrier-protein] synthase II: Ajs_2442, Ajs_3276.
Step 22: 3-Oxotetradecanoyl-[acp] <=> (3R)-3-Hydroxytetradecanoyl-[acyl-carrier protein]. (3R)-3-Hydroxytetradecanoyl-[acyl-carrier protein] + NADP+ <=> 3-Oxotetradecanoyl-[acp] + NADPH + H+ (R04566, EC 1.1.1.100). Catalysed by 3-oxoacyl-[acyl-carrier protein] reductase: Ajs_3278, Ajs_3977.
Step 23: (3R)-3-Hydroxytetradecanoyl-[acyl-carrier protein] <=> trans-Tetradec-2-enoyl-[acp]. (3R)-3-Hydroxytetradecanoyl-[acyl-carrier protein] <=> trans-Tetradec-2-enoyl-[acp] + H2O (R04568, EC 4.2.1.59). Catalysed by 3-hydroxyacyl-[acyl-carrier protein] dehydratase / trans-2-decenoyl-[acyl-carrier protein] isomerase: Ajs_0525; 3-hydroxyacyl-[acyl-carrier-protein] dehydratase: Ajs_2574.
Step 24: trans-Tetradec-2-enoyl-[acp] <=> Tetradecanoyl-[acp]. Tetradecanoyl-[acp] + NAD+ <=> trans-Tetradec-2-enoyl-[acp] + NADH + H+ (R04966, EC 1.3.1.9). Catalysed by enoyl-[acyl-carrier protein] reductase I: Ajs_1809. Alternatively: Tetradecanoyl-[acp] + NADP+ <=> trans-Tetradec-2-enoyl-[acp] + NADPH + H+ (R04967, EC 1.3.1.10). Catalysed by enoyl-[acyl-carrier protein] reductase I: Ajs_1809.
Step 25: Tetradecanoyl-[acp] + Malonyl-[acyl-carrier protein] => 3-Oxohexadecanoyl-[acp]. Tetradecanoyl-[acp] + Malonyl-[acyl-carrier protein] <=> 3-Oxohexadecanoyl-[acp] + CO2 + Acyl-carrier protein (R04968, EC 2.3.1.179, 2.3.1.41). Catalysed by 3-oxoacyl-[acyl-carrier-protein] synthase I: Ajs_0526; 3-oxoacyl-[acyl-carrier-protein] synthase II: Ajs_2442, Ajs_3276.
Step 26: 3-Oxohexadecanoyl-[acp] <=> (3R)-3-Hydroxypalmitoyl-[acyl-carrier protein]. (3R)-3-Hydroxypalmitoyl-[acyl-carrier protein] + NADP+ <=> 3-Oxohexadecanoyl-[acp] + NADPH + H+ (R04543, EC 1.1.1.100). Catalysed by 3-oxoacyl-[acyl-carrier protein] reductase: Ajs_3278, Ajs_3977.
Step 27: (3R)-3-Hydroxypalmitoyl-[acyl-carrier protein] <=> trans-Hexadec-2-enoyl-[acp]. (3R)-3-Hydroxypalmitoyl-[acyl-carrier protein] <=> trans-Hexadec-2-enoyl-[acp] + H2O (R04544, EC 4.2.1.59). Catalysed by 3-hydroxyacyl-[acyl-carrier protein] dehydratase / trans-2-decenoyl-[acyl-carrier protein] isomerase: Ajs_0525; 3-hydroxyacyl-[acyl-carrier-protein] dehydratase: Ajs_2574.
Step 28: trans-Hexadec-2-enoyl-[acp] <=> Hexadecanoyl-[acp]. Hexadecanoyl-[acp] + NAD+ <=> trans-Hexadec-2-enoyl-[acp] + NADH + H+ (R04969, EC 1.3.1.9). Catalysed by enoyl-[acyl-carrier protein] reductase I: Ajs_1809. Alternatively: Hexadecanoyl-[acp] + NADP+ <=> trans-Hexadec-2-enoyl-[acp] + NADPH + H+ (R04970, EC 1.3.1.10). Catalysed by enoyl-[acyl-carrier protein] reductase I: Ajs_1809.

## Reaction sequence 2 (genes listed for only part of it)
Step 1: Acetyl-CoA <=> Malonyl-CoA. ATP + Acetyl-CoA + HCO3- <=> ADP + Orthophosphate + Malonyl-CoA (R00742, EC 6.4.1.2). Catalysed by acetyl-CoA carboxylase, biotin carboxylase subunit: Ajs_3638; acetyl-CoA carboxylase carboxyl transferase subunit alpha: Ajs_1625; acetyl-CoA carboxylase carboxyl transferase subunit beta: Ajs_3241; acetyl-CoA carboxylase biotin carboxyl carrier protein: Ajs_3639.
Step 2: Malonyl-CoA => Malonyl-[acyl-carrier protein]. Malonyl-CoA + Acyl-carrier protein <=> CoA + Malonyl-[acyl-carrier protein] (R01626, EC 2.3.1.39). Catalysed by [acyl-carrier-protein] S-malonyltransferase: Ajs_3279.
Step 3: From the substrate of step 1: Acetyl-CoA => Acetyl-[acyl-carrier protein]. Reaction R01624. No gene is listed for this step.
Step 4: Acetyl-[acyl-carrier protein] + Malonyl-[acyl-carrier protein] => Acetoacetyl-[acp]. Reaction R04355 (Ajs_0526, Ajs_2442, Ajs_3276), as in step 1 of reaction sequence 1.
- Alternative to steps 3-4: Acetyl-CoA + Malonyl-[acyl-carrier protein] => Acetoacetyl-[acp]. Acetyl-CoA + Malonyl-[acyl-carrier protein] <=> Acetoacetyl-[acp] + CoA + CO2 (R10707, EC 2.3.1.180). Catalysed by 3-oxoacyl-[acyl-carrier-protein] synthase III: Ajs_3280.

## Further reactions
- Hexadecanoic acid => Palmitoyl-CoA. ATP + Hexadecanoic acid + CoA <=> AMP + Palmitoyl-CoA + Diphosphate (R01280, EC 6.2.1.3). Catalysed by long-chain-fatty-acid---CoA ligase: Ajs_0104, Ajs_0470, Ajs_0516, Ajs_2038, Ajs_3950.
- Acyl-[acyl-carrier protein] + Malonyl-[acyl-carrier protein] => 3-Oxoacyl-[acyl-carrier protein]. Acyl-[acyl-carrier protein] + Malonyl-[acyl-carrier protein] <=> 3-Oxoacyl-[acyl-carrier protein] + CO2 + Acyl-carrier protein (R02768, EC 2.3.1.179, 2.3.1.41). Catalysed by 3-oxoacyl-[acyl-carrier-protein] synthase I: Ajs_0526; 3-oxoacyl-[acyl-carrier-protein] synthase II: Ajs_2442, Ajs_3276.
- 3-Oxoacyl-[acyl-carrier protein] <=> (3R)-3-Hydroxyacyl-[acyl-carrier protein]. (3R)-3-Hydroxyacyl-[acyl-carrier protein] + NADP+ <=> 3-Oxoacyl-[acyl-carrier protein] + NADPH + H+ (R02767, EC 1.1.1.100). Catalysed by 3-oxoacyl-[acyl-carrier protein] reductase: Ajs_3278, Ajs_3977.
- (3R)-3-Hydroxyacyl-[acyl-carrier protein] <=> trans-2,3-Dehydroacyl-[acyl-carrier protein]. (3R)-3-Hydroxyacyl-[acyl-carrier protein] <=> trans-2,3-Dehydroacyl-[acyl-carrier protein] + H2O (R10208, EC 4.2.1.59). Catalysed by 3-hydroxyacyl-[acyl-carrier protein] dehydratase / trans-2-decenoyl-[acyl-carrier protein] isomerase: Ajs_0525; 3-hydroxyacyl-[acyl-carrier-protein] dehydratase: Ajs_2574.
- trans-2,3-Dehydroacyl-[acyl-carrier protein] <=> Acyl-[acyl-carrier protein]. Acyl-[acyl-carrier protein] + NAD+ <=> trans-2,3-Dehydroacyl-[acyl-carrier protein] + NADH + H+ (R01403, EC 1.3.1.9). Catalysed by enoyl-[acyl-carrier protein] reductase I: Ajs_1809.
- trans-2,3-Dehydroacyl-[acyl-carrier protein] <=> Acyl-[acyl-carrier protein]. Acyl-[acyl-carrier protein] + NADP+ <=> trans-2,3-Dehydroacyl-[acyl-carrier protein] + NADPH + H+ (R01404, EC 1.3.1.10). Catalysed by enoyl-[acyl-carrier protein] reductase I: Ajs_1809.
- Hexadecanoyl-[acp] + Malonyl-[acyl-carrier protein] => 3-Oxostearoyl-[acp]. Hexadecanoyl-[acp] + Malonyl-[acyl-carrier protein] <=> 3-Oxostearoyl-[acp] + Acyl-carrier protein + CO2 (R07762, EC 2.3.1.179, 2.3.1.41). Catalysed by 3-oxoacyl-[acyl-carrier-protein] synthase I: Ajs_0526; 3-oxoacyl-[acyl-carrier-protein] synthase II: Ajs_2442, Ajs_3276.
- 3-Oxostearoyl-[acp] <=> (3R)-3-Hydroxyoctadecanoyl-[acyl-carrier protein]. 3-Oxostearoyl-[acp] + NADPH + H+ <=> (3R)-3-Hydroxyoctadecanoyl-[acyl-carrier protein] + NADP+ (R07763, EC 1.1.1.100). Catalysed by 3-oxoacyl-[acyl-carrier protein] reductase: Ajs_3278, Ajs_3977.
- (3R)-3-Hydroxyoctadecanoyl-[acyl-carrier protein] <=> (2E)-Octadecenoyl-[acp]. (3R)-3-Hydroxyoctadecanoyl-[acyl-carrier protein] <=> (2E)-Octadecenoyl-[acp] + H2O (R07764, EC 2.3.1.-, 4.2.1.-). Catalysed by 3-hydroxyacyl-[acyl-carrier-protein] dehydratase: Ajs_2574.
- (2E)-Octadecenoyl-[acp] <=> Octadecanoyl-[acyl-carrier protein]. (2E)-Octadecenoyl-[acp] + NADH + H+ <=> Octadecanoyl-[acyl-carrier protein] + NAD+ (R07765, EC 1.3.1.9). Catalysed by enoyl-[acyl-carrier protein] reductase I: Ajs_1809.
- trans-Dec-2-enoyl-[acp] <=> cis-Dec-3-enoyl-[acp] (R07639, EC 5.3.3.14). Catalysed by 3-hydroxyacyl-[acyl-carrier protein] dehydratase / trans-2-decenoyl-[acyl-carrier protein] isomerase: Ajs_0525.
- Long-chain fatty acid => Long-chain acyl-CoA. ATP + Long-chain fatty acid + CoA <=> AMP + Diphosphate + Long-chain acyl-CoA (R00390, EC 6.2.1.3). Catalysed by long-chain-fatty-acid---CoA ligase: Ajs_0104, Ajs_0470, Ajs_0516, Ajs_2038, Ajs_3950.

## Compounds on the reference map, across all species
Acetyl-CoA; Malonyl-CoA; Palmitoyl-CoA; Acyl-[acyl-carrier protein]; Acyl-carrier protein; Hexadecanoic acid; Malonate; Long-chain fatty acid; 3-Oxoacyl-[acyl-carrier protein]; trans-2,3-Dehydroacyl-[acyl-carrier protein]; (9Z)-Octadecenoic acid; Oleoyl-[acyl-carrier protein]; Malonyl-[acyl-carrier protein]; (3R)-3-Hydroxyacyl-[acyl-carrier protein]; Octadecanoic acid; Decanoic acid; Dodecanoic acid; Long-chain acyl-CoA; Acetyl-[acyl-carrier protein]; Octadecanoyl-[acyl-carrier protein]; cis-Dec-3-enoyl-[acp]; But-2-enoyl-[acyl-carrier protein]; (3R)-3-Hydroxybutanoyl-[acyl-carrier protein]; (3R)-3-Hydroxydecanoyl-[acyl-carrier protein]; (3R)-3-Hydroxyoctanoyl-[acyl-carrier protein]; (3R)-3-Hydroxypalmitoyl-[acyl-carrier protein]; (3R)-3-Hydroxytetradecanoyl-[acyl-carrier protein]; Dodecanoyl-[acyl-carrier protein]; Acetoacetyl-[acp]; Butyryl-[acp]; 3-Oxohexanoyl-[acp]; (3R)-3-Hydroxyhexanoyl-[acyl-carrier protein]; trans-Hex-2-enoyl-[acp]; Hexanoyl-[acp]; 3-Oxooctanoyl-[acp]; trans-Oct-2-enoyl-[acp]; Octanoyl-[acp]; 3-Oxodecanoyl-[acp]; trans-Dec-2-enoyl-[acp]; Decanoyl-[acp]; 3-Oxododecanoyl-[acp]; (3R)-3-Hydroxydodecanoyl-[acyl-carrier protein]; trans-Dodec-2-enoyl-[acp]; 3-Oxotetradecanoyl-[acp]; trans-Tetradec-2-enoyl-[acp]; Tetradecanoyl-[acp]; 3-Oxohexadecanoyl-[acp]; trans-Hexadec-2-enoyl-[acp]; Hexadecanoyl-[acp]; Octanoic acid; Tetradecanoic acid; (9Z)-Hexadecenoic acid; 3-Oxostearoyl-[acp]; (3R)-3-Hydroxyoctadecanoyl-[acyl-carrier protein]; (2E)-Octadecenoyl-[acp]; Hexadecenoyl-[acyl-carrier protein]; Long-chain acyl-[acyl-carrier protein]; n-7 Unsaturated acyl-[acyl-carrier protein]

This pathway is Fatty acid biosynthesis - Acidovorax sp. JS42.
KEGG pathway ajs00061
Class: Metabolism > Lipid metabolism

## Modules complete in this genome
- beta-Oxidation, acyl-CoA synthesis (M00086)
- Fatty acid biosynthesis, initiation (M00082)
- Fatty acid biosynthesis, elongation (M00083)

## Related pathways
- Citrate cycle (TCA cycle); Fatty acid degradation; Mycolic acid biosynthesis; beta-Alanine metabolism; Glycerolipid metabolism; Glycerophospholipid metabolism; Pyruvate metabolism; Lipoic acid metabolism
